L-histidine degradation into L-glutamate in Micromonospora wenchangensis

Class: Amino-acid degradation. Proteins placed by automatic annotation (unreviewed entries).

Sub-pathway: N-formimidoyl-L-glutamate from L-histidine
Step 1 of 3: histidine ammonia-lyase (EC 4.3.1.3). Genes: B5D80_00780 (A0A246RU40)
  L-histidine = trans-urocanate + NH4(+) [RHEA:21232]
Step 2 of 3: urocanate hydratase (EC 4.2.1.49). Genes: hutU (B5D80_00760, A0A246RTW7)
  4-imidazolone-5-propanoate = trans-urocanate + H2O [RHEA:13101]
Step 3 of 3: imidazolonepropionase (EC 3.5.2.7). Genes: hutI (B5D80_00775, A0A246RVJ5)
  4-imidazolone-5-propanoate + H2O = N-formimidoyl-L-glutamate [RHEA:23660]
